Fatty acid beta-oxidation in Perkinsus olseni

Class: Lipid metabolism. Proteins placed by automatic annotation (unreviewed entries).

Other members. Genes: PBE (A0A2K8DPA6), ECH1_2 (FOZ63_016130, A0A7J6RGK3), FOZ63_033463 (A0A7J6RI74)
